DNA replication in Fadolivirus FV1/VV64

Class: Genetic information processing. Proteins placed by automatic annotation (unreviewed entries).

Member: ribonucleoside-diphosphate reductase (EC 1.17.4.1). Genes: Fadolivirus_1_372 (A0A7D3USV1)
  a 2'-deoxyribonucleoside 5'-diphosphate + [thioredoxin]-disulfide + H2O = a ribonucleoside 5'-diphosphate + [thioredoxin]-dithiol [RHEA:23252]
Other members. Genes: Fadolivirus_1_373 (A0A7D3UU15)
